RNA biosynthesis > RNA polymerase II-dependent transcription > transcription co-activation > TAF module shared with SAGA/TFIId complexes
Citrus clementina, MapMan bin assignment (PLAZA 5.0)

Identifier: 15.3.4.1
Parent bin: RNA biosynthesis > RNA polymerase II-dependent transcription > transcription co-activation
Child terms with annotated genes: RNA biosynthesis > RNA polymerase II-dependent transcription > transcription co-activation > TAF module shared with SAGA/TFIId complexes > component TAF5 (1); RNA biosynthesis > RNA polymerase II-dependent transcription > transcription co-activation > TAF module shared with SAGA/TFIId complexes > component TAF6 (2); RNA biosynthesis > RNA polymerase II-dependent transcription > transcription co-activation > TAF module shared with SAGA/TFIId complexes > component TAF9 (2); RNA biosynthesis > RNA polymerase II-dependent transcription > transcription co-activation > TAF module shared with SAGA/TFIId complexes > component TAF10 (1); RNA biosynthesis > RNA polymerase II-dependent transcription > transcription co-activation > TAF module shared with SAGA/TFIId complexes > component TAF12 (2)

RNA biosynthesis > RNA polymerase II-dependent transcription > transcription co-activation > TAF module shared with SAGA/TFIId complexes > component TAF5 (1):
LOC18053744

RNA biosynthesis > RNA polymerase II-dependent transcription > transcription co-activation > TAF module shared with SAGA/TFIId complexes > component TAF6 (2):
LOC18054949, LOC18051415

RNA biosynthesis > RNA polymerase II-dependent transcription > transcription co-activation > TAF module shared with SAGA/TFIId complexes > component TAF9 (2):
- LOC18043332 (transcription initiation factor TFIID subunit 9)
- LOC18036319 (transcription initiation factor TFIID subunit 9)

RNA biosynthesis > RNA polymerase II-dependent transcription > transcription co-activation > TAF module shared with SAGA/TFIId complexes > component TAF10 (1):
LOC18053960

RNA biosynthesis > RNA polymerase II-dependent transcription > transcription co-activation > TAF module shared with SAGA/TFIId complexes > component TAF12 (2):
LOC18036246, LOC18039852
